Alpha-glycerophosphate cycle in Agrilus planipennis

Class: Phospholipid metabolism. Proteins placed by automatic annotation (unreviewed entries).

Member: glycerol-3-phosphate dehydrogenase (NAD(+)) (EC 1.1.1.8). Genes: LOC108736016 (A0A7F5R8E7)
  sn-glycerol 3-phosphate + NAD(+) = dihydroxyacetone phosphate + NADH + H(+) [RHEA:11092]
